S-adenosyl-L-methionine biosynthesis in Regulus satrapa

Class: Amino-acid biosynthesis. Proteins placed by automatic annotation (unreviewed entries).

Sub-pathway: S-adenosyl-L-methionine from L-methionine
Step 1 of 1: methionine adenosyltransferase (EC 2.5.1.6). Genes: Mat1a (REGSAT_R06306, A0A7K4Y343)
  L-methionine + ATP + H2O = S-adenosyl-L-methionine + phosphate + diphosphate [RHEA:21080]

Not placed at a step:
Other members. Genes: Mat2b (REGSAT_R10160, A0A7K4X6V9)
